Organism: Chenopodium quinoa
Source: MapMan bin assignment (MapMan store resource 546)

Genes assigned to this bin (5):
aur62044273-ra, aur62015186-ra, aur62021804-ra, aur62000276-ra, aur62006623-ra

MapMan bin: Photosynthesis > photorespiration > phosphoglycolate phosphatase
Identifier: 1.3.1
Parent bin: Photosynthesis > photorespiration
